A KEGG organism pathway
Organism: Heterocephalus glaber (naked mole-rat) (Eukaryotes > Animals > Mammals > Rodents)
Derived from the reference map by orthology, which does not show that the pathway is active here.

Genes
Cdk7 (101702664): cyclin dependent kinase 7 [K02202; EC 2.7.11.22, 2.7.11.23]
Pole (101720520): DNA polymerase epsilon, catalytic subunit [K02324; EC 2.7.7.7]
Pole2 (101705066): DNA polymerase epsilon 2, accessory subunit [K02325; EC 2.7.7.7]
Pole3 (101701491): DNA polymerase epsilon 3, accessory subunit [K02326; EC 2.7.7.7]
Pold1 (101699680): DNA polymerase delta 1, catalytic subunit [K02327; EC 2.7.7.7]
Pold2 (101722261): DNA polymerase delta 2, accessory subunit [K02328]
Polr2a (101725588): RNA polymerase II subunit A [K03006; EC 2.7.7.6]
Polr2l (101723718): RNA polymerase II subunit L [K03007]
Polr2j (101721550): RNA polymerase II subunit J [K03008]
Polr2k (101718217): RNA polymerase II subunit K [K03009]
Polr2b (101716957): RNA polymerase II subunit B [K03010; EC 2.7.7.6]
Polr2c (101725624): RNA polymerase II subunit C [K03011]
Polr2d (101703872): RNA polymerase II subunit D [K03012]
Polr2e (101709249): RNA polymerase II subunit E [K03013]
Polr2f (101714368): RNA polymerase II subunit F [K03014]
Polr2g (101697518): RNA polymerase II subunit G [K03015]
Polr2h (101706663): RNA polymerase II subunit H [K03016]
Polr2i (101713641): RNA polymerase II subunit I [K03017]
Gtf2h1 (101713708): general transcription factor IIH subunit 1 [K03141]
Gtf2h2 (101705678): general transcription factor IIH subunit 2 [K03142]
Gtf2h3 (101699661): general transcription factor IIH subunit 3 [K03143]
Gtf2h4 (101698842): general transcription factor IIH subunit 4 [K03144]
Pold3 (101708160): DNA polymerase delta 3, accessory subunit [K03504]
Pold4 (101706646): DNA polymerase delta 4, accessory subunit [K03505]
101711731: DNA polymerase epsilon subunit 4 [K03506; EC 2.7.7.7]
Pole4 (101721926): DNA polymerase epsilon 4, accessory subunit [K03506; EC 2.7.7.7]
Rbx1 (101712475): ring-box 1 [K03868; EC 2.3.2.32]
Pcna (101714005): proliferating cell nuclear antigen [K04802]
Ccnh (101714118): cyclin H [K06634]
Rpa1 (101698906): replication protein A1 [K07466]
Ddb2 (101715591): damage specific DNA binding protein 2 [K10140]
Ercc8 (101724861): ERCC excision repair 8, CSA ubiquitin ligase complex subunit [K10570]
Cul4a (101703310): cullin 4A [K10609]
Cul4b (101711205): cullin 4B [K10609]
Ddb1 (101712635): damage specific DNA binding protein 1 [K10610]
Rpa2 (101708546): replication protein A2 [K10739]
Rpa3 (101708155): replication protein A3 [K10740]
Rpa4 (106008038): replication protein A4 [K10741]
Lig1 (101702301): DNA ligase 1 [K10747; EC 6.5.1.1, 6.5.1.6, 6.5.1.7]
Rfc1 (101697246): replication factor C subunit 1 [K10754]
Rfc2 (101697046): replication factor C subunit 2 [K10755]
Rfc4 (101719049): replication factor C subunit 4 [K10755]
Rfc5 (101710167): replication factor C subunit 5 [K10756]
Rfc3 (101723031): replication factor C subunit 3 [K10756]
Xpc (101707002): XPC complex subunit, DNA damage recognition and repair factor [K10838]
Rad23b (101696493): RAD23 homolog B, nucleotide excision repair protein [K10839]
Rad23a (101719617): RAD23 homolog A, nucleotide excision repair protein [K10839]
Cetn2 (101715233): centrin 2 [K10840]
Ercc6 (101712293): ERCC excision repair 6, chromatin remodeling factor [K10841]
Mnat1 (101718839): MNAT1, CDK activating kinase assembly factor [K10842]
Ercc3 (101725837): ERCC excision repair 3, TFIIH core complex helicase subunit [K10843; EC 5.6.2.4]
Ercc2 (101697378): ERCC excision repair 2, TFIIH core complex helicase subunit [K10844; EC 5.6.2.3]
Gtf2h5 (101699974): general transcription factor IIH subunit 5 [K10845]
Ercc5 (101723410): ERCC excision repair 5, endonuclease [K10846]
Xpa (101726488): XPA, DNA damage recognition and repair factor [K10847]
Ercc4 (101717694): ERCC excision repair 4, endonuclease catalytic subunit [K10848; EC 3.1.-.-]
Ercc1 (101699727): ERCC excision repair 1, endonuclease non-catalytic subunit [K10849]
101707206: DNA-directed RNA polymerase II subunit GRINL1A [K21987]
Polr2m (106007595): RNA polymerase II subunit M [K21987]
Uvssa (101719940): UV stimulated scaffold protein A [K23720]

Name of this pathway: Nucleotide excision repair - Heterocephalus glaber (naked mole-rat)
KEGG pathway hgl03420
Class: Genetic Information Processing > Replication and repair
